CDP-diacylglycerol biosynthesis in Salix brachista

Class: Phospholipid metabolism. Proteins placed by automatic annotation (unreviewed entries).

Sub-pathway: CDP-diacylglycerol from sn-glycerol 3-phosphate
Step 2 of 3: 1-acylglycerol-3-phosphate O-acyltransferase (EC 2.3.1.51). Genes: DKX38_023804 (A0A5N5JQX8), DKX38_024773 (A0A5N5JR70), DKX38_020637 (A0A5N5KAL2), DKX38_018992 (A0A5N5KPJ3), DKX38_014379 (A0A5N5LF39), DKX38_009132 (A0A5N5MC44), DKX38_002765 (A0A5N5NNT4)
  a 1-acyl-sn-glycero-3-phosphate + an acyl-CoA = a 1,2-diacyl-sn-glycero-3-phosphate + CoA [RHEA:19709]
Step 3 of 3: phosphatidate cytidylyltransferase (EC 2.7.7.41). Genes: DKX38_024345 (A0A5N5JN06), DKX38_005301 (A0A5N5MZE2)
  a 1,2-diacyl-sn-glycero-3-phosphate + CTP + H(+) = a CDP-1,2-diacyl-sn-glycerol + diphosphate [RHEA:16229]

Not placed at a step:
Other members. Genes: DKX38_000521 (A0A5N5P299), DKX38_001026 (A0A5N5P2J8)
